Organism: Oceanomicrobium pacificus. Proteins placed by automatic annotation (unreviewed entries).

Sub-pathway: L-cysteine from L-serine
Step 1 of 2: serine O-acetyltransferase (EC 2.3.1.30). Genes: cysE (GSH16_12820, A0A6B0TY08)
  L-serine + acetyl-CoA = O-acetyl-L-serine + CoA [RHEA:24560]

Pathway: L-cysteine biosynthesis (amino-acid biosynthesis) in Oceanomicrobium pacificus.
